PlantSEED subsystem: Rubisco shunt

Organism: Chlamydomonas reinhardtii. PlantSEED functional roles with their genes and reactions; genes were assigned by protein similarity to curated Arabidopsis enzymes.

Pyruvate kinase (EC 2.7.1.40)
  genes: Cre02.g147900.t1.1, Cre06.g280950.t1.2, Cre10.g426292.t1.1, Cre12.g533550.t1.1, Cre03.g144847.t1.1, Cre05.g234700.t1.1
  ATP + Pyruvate <=> ADP + Phosphoenolpyruvate + H+
Enolase (EC 4.2.1.11)
  genes: Cre12.g513200.t1.2
  2-Phospho-D-glycerate <=> H2O + Phosphoenolpyruvate
Protein CP12, regulation of Calvin cycle via association/dissociation of PRK/CP12/GAPDH complex
  genes: Cre08.g380250.t1.2
  NADP + Phosphate + Glyceraldehyde3-phosphate <=> NADPH + H+ + 1,3-Bisphospho-D-glycerate
  ATP + D-Ribulose5-phosphate <=> ADP + H+ + D-Ribulose 1,5-bisphosphate
2,3-bisphosphoglycerate-dependent phosphoglycerate mutase (EC 5.4.2.11)
  genes: Cre03.g166950.t1.2
  2-Phospho-D-glycerate <=> 3-Phosphoglycerate
2,3-bisphosphoglycerate-independent phosphoglycerate mutase (EC 5.4.2.12)
  genes: Cre12.g527400.t1.1, Cre06.g272050.t1.2
  2-Phospho-D-glycerate <=> 3-Phosphoglycerate
Ribulose bisphosphate carboxylase small chain (EC 4.1.1.39)
  genes: Cre02.g120100.t1.2, Cre02.g120150.t1.2
  O2 + D-Ribulose 1,5-bisphosphate => 2 H+ + 3-Phosphoglycerate + 2-Phosphoglycolate
  H2O + CO2 + D-Ribulose 1,5-bisphosphate <=> 2 H+ + 2 3-Phosphoglycerate
Transketolase (EC 2.2.1.1)
  genes: Cre02.g080200.t1.2
  Glyceraldehyde3-phosphate + beta-D-Fructose 6-phosphate <=> D-Xylulose5-phosphate + D-Erythrose4-phosphate
  Glyceraldehyde3-phosphate + Sedoheptulose7-phosphate <=> ribose-5-phosphate + D-Xylulose5-phosphate
Ribose 5-phosphate isomerase A (EC 5.3.1.6)
  genes: Cre03.g187450.t1.2
  ribose-5-phosphate <=> D-Ribulose5-phosphate
Phosphoribulokinase (EC 2.7.1.19)
  genes: Cre12.g554800.t1.2
  ATP + D-Ribulose5-phosphate <=> ADP + H+ + D-Ribulose 1,5-bisphosphate
Transaldolase (EC 2.2.1.2)
  genes: Cre01.g032650.t1.2, Cre14.g630847.t1.1, Cre14.g630835.t1.1
  Glyceraldehyde3-phosphate + Sedoheptulose7-phosphate <=> D-Erythrose4-phosphate + beta-D-Fructose 6-phosphate
Ribulose-phosphate 3-epimerase (EC 5.1.3.1)
  genes: Cre02.g116450.t1.2, Cre12.g511900.t1.2
  D-Ribulose5-phosphate <=> D-Xylulose5-phosphate

Class: Central Carbon

MetaCyc pathways covered: Rubisco shunt